EMBL GEMs Amycolatopsis rubida DSM 44637: Other Amino Acid Metabolism
Organism: Amycolatopsis rubida DSM 44637
4 reactions and 8 genes.
The model file names no subsystems; reactions are grouped by the subsystem or pathway that their identifiers have in BiGG, VMH, KEGG or MetaCyc, so a group may be only a fragment of its pathway.

1. Amidase, EC 3.5.1.4
   H2O + Acetamide -> Acetate + Ammonium  (cytosol)
   Genes: WP_093571965.1 or WP_093576098.1

2. Choline dehydrogenase, EC 1.1.1.1
   Choline + NAD+ -> Betaine aldehyde + H+ + NADH  (cytosol)
   Genes: WP_067592423.1 or WP_093572431.1 or WP_093574765.1

3. D amino acid oxidase, EC 1.4.3.3
   D-Alanine + H2O + O2 -> Hydrogen peroxide + Ammonium + Pyruvate  (cytosol)
   Genes: WP_093574659.1 or WP_093574739.1

4. G glutamyltransferase, EC 2.3.2.2
   L-Alanine + Reduced glutathione -> Cys-Gly + 5 L Glutamyl L alanine  (cytosol)
   Genes: WP_067585249.1

Genes: WP_093571965.1, WP_093576098.1, WP_067592423.1, WP_093572431.1, WP_093574765.1, WP_093574659.1, WP_093574739.1, WP_067585249.1